Citrulline biosynthesis

Organism: Pinus taeda
Source: Plant Reactome R-PTA-1119495; GO: L-citrulline biosynthetic process (GO:0019240)

Inferred computationally, by protein orthology, from the curated rice pathway; names of forms and residue numbers follow that pathway's proteins.

Part of: Amino acid biosynthesis

Steps, following the curated links (steps without a link are placed after those that make their inputs):

Step 1: Glutaminase
Equation: L-Gln + H2O -> L-Glu + NH3
Compartment: cytosol
Catalyst: PITA_000035227-RA, glutaminase activity (EC 3.5.1.2)
Where:
  L-Gln = L-glutamine zwitterion
  L-Glu = L-glutamate(1-)
Followed by: step 2

Step 2: glutamate 5-kinase
Equation: L-Glu + ATP -> L-glutamate-5-phosphate + ADP
Compartment: cytosol
Catalyst: PITA_000008345-RA, glutamate 5-kinase activity (EC 2.7.2.11)
Where:
  L-glutamate-5-phosphate = L-gamma-glutamyl phosphate
Followed by: step 3

Step 3: glutamate-5-semialdehyde dehydrogenase
Equation: L-glutamate-5-phosphate + NADPH + H+ -> L-Glu5S + Pi + NADP+
Compartment: cytosol
Catalyst: PITA_000008345-RA, glutamate-5-semialdehyde dehydrogenase (NADP+) activity (EC 1.2.1.41)
Where:
  L-Glu5S = L-glutamic 5-semialdehyde zwitterion
Followed by: step 5
Leads on, in another pathway, to: ornithine aminotransferase (in Proline biosynthesis V (from arginine))

Step 4: arginase
Equation: L-Arg + H2O -> L-Orn + Urea
Compartment: cytosol
Catalyst: PITA_000013201-RA, arginase activity (EC 3.5.3.1)
Where:
  L-Arg = L-argininium(1+)
  L-Orn = L-ornithinium(1+)
Follows, from another pathway: Synthesis of Arginine from L-argininosuccinate (in Citrulline-nitric oxide cycle)
Followed by: step 5, step 6
Leads on, in another pathway, to: ornithine carbamoyltransferase (in Proline biosynthesis V (from arginine)); ornithine aminotransferase (in Proline biosynthesis V (from arginine)); Conversion of L-Ornithine to L-citrulline (in Arginine biosynthesis)

Step 5: ornithine aminotransferase (L-glutamate-5-semialdehyde to L-ornithine)
Equation: L-Glu + L-Glu5S -> L-Orn + 2OG
Compartment: cytosol
Where:
  2OG = 2-oxoglutarate(2-)
Follows, from another pathway: ornithine carbamoyltransferase (in Proline biosynthesis V (from arginine))

Step 6: ornithine carbamoyltransferase (L-ornithine to L-citrulline)
Equation: L-Orn + CAP -> L-Cit + Pi
Compartment: cytosol
Where:
  CAP = carbamoyl phosphate(2-)
  L-Cit = L-citrulline zwitterion
Follows, from another pathway: Synthesis of L-Ornithine catalyzed by acetyltransferase (in Arginine biosynthesis); Synthesis of L-Ornithine catalyzed by deacetylase (in Arginine biosynthesis); ornithine aminotransferase (in Proline biosynthesis V (from arginine))

Step 7: Proline dehydrogenase
Equation: FAD + L-Pro -> FADH2 + 1PYR-5COOH
Compartment: mitochondrial matrix
Catalyst: Homologues of Proline dehydrogenase, proline dehydrogenase activity (EC 1.5.5.2)
Where:
  L-Pro = L-proline zwitterion
  1PYR-5COOH = (S)-1-pyrroline-5-carboxylate
  Homologues of Proline dehydrogenase = any of PITA_000002750-RA, PITA_000046750-RA, PITA_000026519-RA, PITA_000047846-RA, PITA_000093447-RA, PITA_000026517-RA, PITA_000062635-RA, PITA_000015093-RA
Leads on, in another pathway, to: 1-pyrroline-5-carboxylate dehydrogenase (in Proline degradation)

Members (11): PITA_000002750-RA, PITA_000008345-RA, PITA_000013201-RA, PITA_000015093-RA, PITA_000026517-RA, PITA_000026519-RA, PITA_000035227-RA, PITA_000046750-RA, PITA_000047846-RA, PITA_000062635-RA, PITA_000093447-RA